Fatty acid biosynthesis - Leptospirillum ferrooxidans
KEGG pathway lfc00061
Organism: Leptospirillum ferrooxidans (Prokaryotes > Bacteria > Nitrospirota > Leptospirillum)
Genes are placed on KEGG's reference pathway by orthology. The organism may not use every step.
Class: Metabolism > Lipid metabolism

## Fatty acid biosynthesis, elongation (module M00083, complete in this genome)
(1) Acetyl-[acyl-carrier protein] + Malonyl-[acyl-carrier protein] => Acetoacetyl-[acp]. Acetyl-[acyl-carrier protein] + Malonyl-[acyl-carrier protein] <=> Acetoacetyl-[acp] + CO2 + Acyl-carrier protein (R04355, EC 2.3.1.179). Catalysed by 3-oxoacyl-[acyl-carrier-protein] synthase II: LFE_1934.
(2) Acetoacetyl-[acp] <=> (3R)-3-Hydroxybutanoyl-[acyl-carrier protein]. (3R)-3-Hydroxybutanoyl-[acyl-carrier protein] + NADP+ <=> Acetoacetyl-[acp] + NADPH + H+ (R04533, EC 1.1.1.100). Catalysed by 3-oxoacyl-[acyl-carrier protein] reductase: LFE_1936.
(3) (3R)-3-Hydroxybutanoyl-[acyl-carrier protein] <=> But-2-enoyl-[acyl-carrier protein]. (3R)-3-Hydroxybutanoyl-[acyl-carrier protein] <=> But-2-enoyl-[acyl-carrier protein] + H2O (R04428, EC 4.2.1.59). Catalysed by 3-hydroxyacyl-[acyl-carrier-protein] dehydratase: fabZ (LFE_1451).
(4) But-2-enoyl-[acyl-carrier protein] <=> Butyryl-[acp]. Butyryl-[acp] + NAD+ <=> But-2-enoyl-[acyl-carrier protein] + NADH + H+ (R04429, EC 1.3.1.9). Catalysed by enoyl-[acyl-carrier protein] reductase I: LFE_1558. Alternatively: Butyryl-[acp] + NADP+ <=> But-2-enoyl-[acyl-carrier protein] + NADPH + H+ (R04430, EC 1.3.1.10). Catalysed by enoyl-[acyl-carrier protein] reductase I: LFE_1558.
(5) Butyryl-[acp] + Malonyl-[acyl-carrier protein] => 3-Oxohexanoyl-[acp]. Butyryl-[acp] + Malonyl-[acyl-carrier protein] <=> 3-Oxohexanoyl-[acp] + CO2 + Acyl-carrier protein (R04952, EC 2.3.1.179). Catalysed by 3-oxoacyl-[acyl-carrier-protein] synthase II: LFE_1934.
(6) 3-Oxohexanoyl-[acp] <=> (3R)-3-Hydroxyhexanoyl-[acyl-carrier protein]. (3R)-3-Hydroxyhexanoyl-[acyl-carrier protein] + NADP+ <=> 3-Oxohexanoyl-[acp] + NADPH + H+ (R04953, EC 1.1.1.100). Catalysed by 3-oxoacyl-[acyl-carrier protein] reductase: LFE_1936.
(7) (3R)-3-Hydroxyhexanoyl-[acyl-carrier protein] <=> trans-Hex-2-enoyl-[acp]. (3R)-3-Hydroxyhexanoyl-[acyl-carrier protein] <=> trans-Hex-2-enoyl-[acp] + H2O (R04954, EC 4.2.1.59). Catalysed by 3-hydroxyacyl-[acyl-carrier-protein] dehydratase: fabZ.
(8) trans-Hex-2-enoyl-[acp] <=> Hexanoyl-[acp]. Hexanoyl-[acp] + NAD+ <=> trans-Hex-2-enoyl-[acp] + NADH + H+ (R04955, EC 1.3.1.9). Catalysed by enoyl-[acyl-carrier protein] reductase I: LFE_1558. Alternatively: Hexanoyl-[acp] + NADP+ <=> trans-Hex-2-enoyl-[acp] + NADPH + H+ (R04956, EC 1.3.1.10). Catalysed by enoyl-[acyl-carrier protein] reductase I: LFE_1558.
(9) Hexanoyl-[acp] + Malonyl-[acyl-carrier protein] => 3-Oxooctanoyl-[acp]. Hexanoyl-[acp] + Malonyl-[acyl-carrier protein] <=> 3-Oxooctanoyl-[acp] + CO2 + Acyl-carrier protein (R04957, EC 2.3.1.179). Catalysed by 3-oxoacyl-[acyl-carrier-protein] synthase II: LFE_1934.
(10) 3-Oxooctanoyl-[acp] <=> (3R)-3-Hydroxyoctanoyl-[acyl-carrier protein]. (3R)-3-Hydroxyoctanoyl-[acyl-carrier protein] + NADP+ <=> 3-Oxooctanoyl-[acp] + NADPH + H+ (R04536, EC 1.1.1.100). Catalysed by 3-oxoacyl-[acyl-carrier protein] reductase: LFE_1936.
(11) (3R)-3-Hydroxyoctanoyl-[acyl-carrier protein] <=> trans-Oct-2-enoyl-[acp]. (3R)-3-Hydroxyoctanoyl-[acyl-carrier protein] <=> trans-Oct-2-enoyl-[acp] + H2O (R04537, EC 4.2.1.59). Catalysed by 3-hydroxyacyl-[acyl-carrier-protein] dehydratase: fabZ.
(12) trans-Oct-2-enoyl-[acp] <=> Octanoyl-[acp]. Octanoyl-[acp] + NAD+ <=> trans-Oct-2-enoyl-[acp] + NADH + H+ (R04958, EC 1.3.1.9). Catalysed by enoyl-[acyl-carrier protein] reductase I: LFE_1558. Alternatively: Octanoyl-[acp] + NADP+ <=> trans-Oct-2-enoyl-[acp] + NADPH + H+ (R04959, EC 1.3.1.10). Catalysed by enoyl-[acyl-carrier protein] reductase I: LFE_1558.
(13) Octanoyl-[acp] + Malonyl-[acyl-carrier protein] => 3-Oxodecanoyl-[acp]. Octanoyl-[acp] + Malonyl-[acyl-carrier protein] <=> 3-Oxodecanoyl-[acp] + CO2 + Acyl-carrier protein (R04960, EC 2.3.1.179). Catalysed by 3-oxoacyl-[acyl-carrier-protein] synthase II: LFE_1934.
(14) 3-Oxodecanoyl-[acp] <=> (3R)-3-Hydroxydecanoyl-[acyl-carrier protein]. (3R)-3-Hydroxydecanoyl-[acyl-carrier protein] + NADP+ <=> 3-Oxodecanoyl-[acp] + NADPH (R04534, EC 1.1.1.100). Catalysed by 3-oxoacyl-[acyl-carrier protein] reductase: LFE_1936.
(15) (3R)-3-Hydroxydecanoyl-[acyl-carrier protein] <=> trans-Dec-2-enoyl-[acp]. (3R)-3-Hydroxydecanoyl-[acyl-carrier protein] <=> trans-Dec-2-enoyl-[acp] + H2O (R04535, EC 4.2.1.59). Catalysed by 3-hydroxyacyl-[acyl-carrier-protein] dehydratase: fabZ.
(16) trans-Dec-2-enoyl-[acp] <=> Decanoyl-[acp]. Decanoyl-[acp] + NAD+ <=> trans-Dec-2-enoyl-[acp] + NADH + H+ (R04961, EC 1.3.1.9). Catalysed by enoyl-[acyl-carrier protein] reductase I: LFE_1558. Alternatively: Decanoyl-[acp] + NADP+ <=> trans-Dec-2-enoyl-[acp] + NADPH + H+ (R04962, EC 1.3.1.10). Catalysed by enoyl-[acyl-carrier protein] reductase I: LFE_1558.
(17) Decanoyl-[acp] + Malonyl-[acyl-carrier protein] => 3-Oxododecanoyl-[acp]. Decanoyl-[acp] + Malonyl-[acyl-carrier protein] <=> 3-Oxododecanoyl-[acp] + CO2 + Acyl-carrier protein (R04963, EC 2.3.1.179). Catalysed by 3-oxoacyl-[acyl-carrier-protein] synthase II: LFE_1934.
(18) 3-Oxododecanoyl-[acp] <=> (3R)-3-Hydroxydodecanoyl-[acyl-carrier protein]. (3R)-3-Hydroxydodecanoyl-[acyl-carrier protein] + NADP+ <=> 3-Oxododecanoyl-[acp] + NADPH + H+ (R04964, EC 1.1.1.100). Catalysed by 3-oxoacyl-[acyl-carrier protein] reductase: LFE_1936.
(19) (3R)-3-Hydroxydodecanoyl-[acyl-carrier protein] <=> trans-Dodec-2-enoyl-[acp]. (3R)-3-Hydroxydodecanoyl-[acyl-carrier protein] <=> trans-Dodec-2-enoyl-[acp] + H2O (R04965, EC 4.2.1.59). Catalysed by 3-hydroxyacyl-[acyl-carrier-protein] dehydratase: fabZ.
(20) trans-Dodec-2-enoyl-[acp] <=> Dodecanoyl-[acyl-carrier protein]. Dodecanoyl-[acyl-carrier protein] + NAD+ <=> trans-Dodec-2-enoyl-[acp] + NADH + H+ (R04724, EC 1.3.1.9). Catalysed by enoyl-[acyl-carrier protein] reductase I: LFE_1558. Alternatively: Dodecanoyl-[acyl-carrier protein] + NADP+ <=> trans-Dodec-2-enoyl-[acp] + NADPH + H+ (R04725, EC 1.3.1.10). Catalysed by enoyl-[acyl-carrier protein] reductase I: LFE_1558.
(21) Dodecanoyl-[acyl-carrier protein] + Malonyl-[acyl-carrier protein] => 3-Oxotetradecanoyl-[acp]. Dodecanoyl-[acyl-carrier protein] + Malonyl-[acyl-carrier protein] <=> 3-Oxotetradecanoyl-[acp] + CO2 + Acyl-carrier protein (R04726, EC 2.3.1.179). Catalysed by 3-oxoacyl-[acyl-carrier-protein] synthase II: LFE_1934.
(22) 3-Oxotetradecanoyl-[acp] <=> (3R)-3-Hydroxytetradecanoyl-[acyl-carrier protein]. (3R)-3-Hydroxytetradecanoyl-[acyl-carrier protein] + NADP+ <=> 3-Oxotetradecanoyl-[acp] + NADPH + H+ (R04566, EC 1.1.1.100). Catalysed by 3-oxoacyl-[acyl-carrier protein] reductase: LFE_1936.
(23) (3R)-3-Hydroxytetradecanoyl-[acyl-carrier protein] <=> trans-Tetradec-2-enoyl-[acp]. (3R)-3-Hydroxytetradecanoyl-[acyl-carrier protein] <=> trans-Tetradec-2-enoyl-[acp] + H2O (R04568, EC 4.2.1.59). Catalysed by 3-hydroxyacyl-[acyl-carrier-protein] dehydratase: fabZ.
(24) trans-Tetradec-2-enoyl-[acp] <=> Tetradecanoyl-[acp]. Tetradecanoyl-[acp] + NAD+ <=> trans-Tetradec-2-enoyl-[acp] + NADH + H+ (R04966, EC 1.3.1.9). Catalysed by enoyl-[acyl-carrier protein] reductase I: LFE_1558. Alternatively: Tetradecanoyl-[acp] + NADP+ <=> trans-Tetradec-2-enoyl-[acp] + NADPH + H+ (R04967, EC 1.3.1.10). Catalysed by enoyl-[acyl-carrier protein] reductase I: LFE_1558.
(25) Tetradecanoyl-[acp] + Malonyl-[acyl-carrier protein] => 3-Oxohexadecanoyl-[acp]. Tetradecanoyl-[acp] + Malonyl-[acyl-carrier protein] <=> 3-Oxohexadecanoyl-[acp] + CO2 + Acyl-carrier protein (R04968, EC 2.3.1.179). Catalysed by 3-oxoacyl-[acyl-carrier-protein] synthase II: LFE_1934.
(26) 3-Oxohexadecanoyl-[acp] <=> (3R)-3-Hydroxypalmitoyl-[acyl-carrier protein]. (3R)-3-Hydroxypalmitoyl-[acyl-carrier protein] + NADP+ <=> 3-Oxohexadecanoyl-[acp] + NADPH + H+ (R04543, EC 1.1.1.100). Catalysed by 3-oxoacyl-[acyl-carrier protein] reductase: LFE_1936.
(27) (3R)-3-Hydroxypalmitoyl-[acyl-carrier protein] <=> trans-Hexadec-2-enoyl-[acp]. (3R)-3-Hydroxypalmitoyl-[acyl-carrier protein] <=> trans-Hexadec-2-enoyl-[acp] + H2O (R04544, EC 4.2.1.59). Catalysed by 3-hydroxyacyl-[acyl-carrier-protein] dehydratase: fabZ.
(28) trans-Hexadec-2-enoyl-[acp] <=> Hexadecanoyl-[acp]. Hexadecanoyl-[acp] + NAD+ <=> trans-Hexadec-2-enoyl-[acp] + NADH + H+ (R04969, EC 1.3.1.9). Catalysed by enoyl-[acyl-carrier protein] reductase I: LFE_1558. Alternatively: Hexadecanoyl-[acp] + NADP+ <=> trans-Hexadec-2-enoyl-[acp] + NADPH + H+ (R04970, EC 1.3.1.10). Catalysed by enoyl-[acyl-carrier protein] reductase I: LFE_1558.

## Fatty acid biosynthesis, initiation (module M00082, complete in this genome)
(1) Acetyl-CoA <=> Malonyl-CoA. ATP + Acetyl-CoA + HCO3- <=> ADP + Orthophosphate + Malonyl-CoA (R00742, EC 6.4.1.2). Catalysed by acetyl-CoA carboxylase, biotin carboxylase subunit: LFE_0955; acetyl-CoA carboxylase carboxyl transferase subunit alpha: LFE_1188; acetyl-CoA carboxylase carboxyl transferase subunit beta: LFE_0690; acetyl-CoA carboxylase biotin carboxyl carrier protein: LFE_0956.
(2) Malonyl-CoA => Malonyl-[acyl-carrier protein]. Malonyl-CoA + Acyl-carrier protein <=> CoA + Malonyl-[acyl-carrier protein] (R01626, EC 2.3.1.39). Catalysed by [acyl-carrier-protein] S-malonyltransferase: LFE_1937.
(3) From the substrate of step 1: Acetyl-CoA => Acetyl-[acyl-carrier protein]. Reaction R01624. No gene is listed for this step.
(4) Acetyl-[acyl-carrier protein] + Malonyl-[acyl-carrier protein] => Acetoacetyl-[acp]. Reaction R04355 (LFE_1934), as in step 1 of module M00083.
* Alternative to steps 3-4: Acetyl-CoA + Malonyl-[acyl-carrier protein] => Acetoacetyl-[acp]. Acetyl-CoA + Malonyl-[acyl-carrier protein] <=> Acetoacetyl-[acp] + CoA + CO2 (R10707, EC 2.3.1.180). Catalysed by 3-oxoacyl-[acyl-carrier-protein] synthase III: LFE_0036, LFE_1938.

## Further reactions
* Hexadecanoic acid => Palmitoyl-CoA. ATP + Hexadecanoic acid + CoA <=> AMP + Palmitoyl-CoA + Diphosphate (R01280, EC 6.2.1.3). Catalysed by long-chain-fatty-acid---CoA ligase: LFE_1654.
* Acyl-[acyl-carrier protein] + Malonyl-[acyl-carrier protein] => 3-Oxoacyl-[acyl-carrier protein]. Acyl-[acyl-carrier protein] + Malonyl-[acyl-carrier protein] <=> 3-Oxoacyl-[acyl-carrier protein] + CO2 + Acyl-carrier protein (R02768, EC 2.3.1.179). Catalysed by 3-oxoacyl-[acyl-carrier-protein] synthase II: LFE_1934.
* 3-Oxoacyl-[acyl-carrier protein] <=> (3R)-3-Hydroxyacyl-[acyl-carrier protein]. (3R)-3-Hydroxyacyl-[acyl-carrier protein] + NADP+ <=> 3-Oxoacyl-[acyl-carrier protein] + NADPH + H+ (R02767, EC 1.1.1.100). Catalysed by 3-oxoacyl-[acyl-carrier protein] reductase: LFE_1936.
* (3R)-3-Hydroxyacyl-[acyl-carrier protein] <=> trans-2,3-Dehydroacyl-[acyl-carrier protein]. (3R)-3-Hydroxyacyl-[acyl-carrier protein] <=> trans-2,3-Dehydroacyl-[acyl-carrier protein] + H2O (R10208, EC 4.2.1.59). Catalysed by 3-hydroxyacyl-[acyl-carrier-protein] dehydratase: fabZ.
* trans-2,3-Dehydroacyl-[acyl-carrier protein] <=> Acyl-[acyl-carrier protein]. Acyl-[acyl-carrier protein] + NAD+ <=> trans-2,3-Dehydroacyl-[acyl-carrier protein] + NADH + H+ (R01403, EC 1.3.1.9). Catalysed by enoyl-[acyl-carrier protein] reductase I: LFE_1558.
* trans-2,3-Dehydroacyl-[acyl-carrier protein] <=> Acyl-[acyl-carrier protein]. Acyl-[acyl-carrier protein] + NADP+ <=> trans-2,3-Dehydroacyl-[acyl-carrier protein] + NADPH + H+ (R01404, EC 1.3.1.10). Catalysed by enoyl-[acyl-carrier protein] reductase I: LFE_1558.
* Hexadecanoyl-[acp] + Malonyl-[acyl-carrier protein] => 3-Oxostearoyl-[acp]. Hexadecanoyl-[acp] + Malonyl-[acyl-carrier protein] <=> 3-Oxostearoyl-[acp] + Acyl-carrier protein + CO2 (R07762, EC 2.3.1.179). Catalysed by 3-oxoacyl-[acyl-carrier-protein] synthase II: LFE_1934.
* 3-Oxostearoyl-[acp] <=> (3R)-3-Hydroxyoctadecanoyl-[acyl-carrier protein]. 3-Oxostearoyl-[acp] + NADPH + H+ <=> (3R)-3-Hydroxyoctadecanoyl-[acyl-carrier protein] + NADP+ (R07763, EC 1.1.1.100). Catalysed by 3-oxoacyl-[acyl-carrier protein] reductase: LFE_1936.
* (3R)-3-Hydroxyoctadecanoyl-[acyl-carrier protein] <=> (2E)-Octadecenoyl-[acp]. (3R)-3-Hydroxyoctadecanoyl-[acyl-carrier protein] <=> (2E)-Octadecenoyl-[acp] + H2O (R07764, EC 2.3.1.-, 4.2.1.-). Catalysed by 3-hydroxyacyl-[acyl-carrier-protein] dehydratase: fabZ.
* (2E)-Octadecenoyl-[acp] <=> Octadecanoyl-[acyl-carrier protein]. (2E)-Octadecenoyl-[acp] + NADH + H+ <=> Octadecanoyl-[acyl-carrier protein] + NAD+ (R07765, EC 1.3.1.9). Catalysed by enoyl-[acyl-carrier protein] reductase I: LFE_1558.
* Octadecanoyl-[acyl-carrier protein] => Oleoyl-[acyl-carrier protein]. Octadecanoyl-[acyl-carrier protein] + 2 Reduced ferredoxin + Oxygen + 2 H+ <=> Oleoyl-[acyl-carrier protein] + 2 Oxidized ferredoxin + 2 H2O (R03370, EC 1.14.19.2). Catalysed by acyl-[acyl-carrier protein] desaturase: LFE_1098, LFE_2355.
* Hexadecanoyl-[acp] => Hexadecenoyl-[acyl-carrier protein]. Hexadecanoyl-[acp] + 2 Reduced ferredoxin + Oxygen + 2 H+ <=> Hexadecenoyl-[acyl-carrier protein] + 2 Oxidized ferredoxin + 2 H2O (R08161, EC 1.14.19.2). Catalysed by acyl-[acyl-carrier protein] desaturase: LFE_1098, LFE_2355.
* Long-chain fatty acid => Long-chain acyl-CoA. ATP + Long-chain fatty acid + CoA <=> AMP + Diphosphate + Long-chain acyl-CoA (R00390, EC 6.2.1.3). Catalysed by long-chain-fatty-acid---CoA ligase: LFE_1654.

## Other genes on the map
* LFE_1935: acyl carrier protein [K02078]

## Modules complete in this genome
* beta-Oxidation, acyl-CoA synthesis (M00086)
* Fatty acid biosynthesis, initiation (M00082)
* Fatty acid biosynthesis, elongation (M00083)
